Tricarboxylic acid cycle in Acetobacter vaccinii

Class: Carbohydrate metabolism. Proteins placed by automatic annotation (unreviewed entries).

Sub-pathway: fumarate from succinate (eukaryal route)
Step 1 of 1: succinate dehydrogenase (EC 1.3.5.1). Genes: FLP30_03015 (A0A5C1YNT1), FLP30_03020 (A0A5C1YTA4)
  a quinone + succinate = fumarate + a quinol [RHEA:40523]

Sub-pathway: (S)-malate from fumarate
Step 1 of 1: fumarate hydratase (EC 4.2.1.2). Genes: fumC (FLP30_12635, A0A5C1YT96)
  (S)-malate = fumarate + H2O [RHEA:12460]

Sub-pathway: oxaloacetate from (S)-malate (quinone route)
Step 1 of 1: malate dehydrogenase (quinone) (EC 1.1.5.4). Genes: mqo (FLP30_12085, A0A5C1YTW2)
  (S)-malate + a quinone = a quinol + oxaloacetate [RHEA:46012]

Sub-pathway: isocitrate from oxaloacetate
Step 1 of 2: citrate synthase (unknown stereospecificity) (EC 2.3.3.16); citrate (Si)-synthase (EC 2.3.3.1). Genes: FLP30_12485 (A0A5C1YRL9)
  oxaloacetate + acetyl-CoA + H2O = citrate + CoA + H(+) [RHEA:16845]
Step 1 of 2: citrate synthase (unknown stereospecificity) (EC 2.3.3.16); citrate (Si)-synthase (EC 2.3.3.1); 2-methylcitrate synthase (EC 2.3.3.5). Genes: prpC (FLP30_07390, A0A5C1YRL2)
  oxaloacetate + acetyl-CoA + H2O = citrate + CoA + H(+) [RHEA:16845]
  propanoyl-CoA + oxaloacetate + H2O = (2S,3S)-2-methylcitrate + CoA + H(+) [RHEA:23780]
Step 2 of 2: aconitate hydratase (EC 4.2.1.3); 2-methylisocitrate dehydratase (EC 4.2.1.99). Genes: acnA (FLP30_05440, A0A5C1YMZ9)
  citrate = D-threo-isocitrate [RHEA:10336]
  (2S,3R)-3-hydroxybutane-1,2,3-tricarboxylate = 2-methyl-cis-aconitate + H2O [RHEA:17941]

Not placed at a step:
Other members. Genes: sdhD (FLP30_03025, A0A5C1YNN6)
